A KEGG organism pathway
Organism: Synechococcus elongatus PCC 7942 = FACHB-805 (Prokaryotes > Bacteria > Cyanobacteriota > Synechococcus)
The steps and any description are KEGG's general ones. This genome's genes are matched to them by orthology.

Reactions
L-Selenocysteine => L-Alanine + Hydrogen selenide. L-Selenocysteine + Reduced acceptor <=> Hydrogen selenide + L-Alanine + Acceptor (R03599, EC 4.4.1.16). Catalysed by cysteine desulfurase / selenocysteine lyase: Synpcc7942_1738, Synpcc7942_B2661.
Selenate => Adenylyl selenate. ATP + Selenate <=> Diphosphate + Adenylyl selenate (R04929, EC 2.7.7.4). Catalysed by sulfate adenylyltransferase: Synpcc7942_0295.
Selenohomocysteine => L-Selenomethionine. Selenohomocysteine + 5-Methyltetrahydropteroyltri-L-glutamate <=> L-Selenomethionine + Tetrahydropteroyltri-L-glutamate (R09365, EC 2.1.1.13). Catalysed by 5-methyltetrahydrofolate--homocysteine methyltransferase: Synpcc7942_1372.
L-Selenomethionine => Selenomethionyl-tRNA(Met). ATP + L-Selenomethionine + tRNA(Met) <=> AMP + Diphosphate + Selenomethionyl-tRNA(Met) (R04773, EC 6.1.1.10). Catalysed by methionyl-tRNA synthetase: Synpcc7942_1142.
Selenite => Hydrogen selenide. Hydrogen selenide + 3 NADP+ + 3 H2O <=> Selenite + 3 NADPH + 5 H+ (R03596, EC 1.8.1.9). Catalysed by thioredoxin reductase (NADPH): Synpcc7942_0623.
Methylselenic acid => Methaneselenol. 2 NADPH + 2 H+ + Methylselenic acid <=> 2 NADP+ + 2 H2O + Methaneselenol (R09372, EC 1.8.1.9). Catalysed by thioredoxin reductase (NADPH): Synpcc7942_0623.

Name of this pathway: Selenocompound metabolism - Synechococcus elongatus PCC 7942 = FACHB-805
KEGG pathway syf00450
Class: Metabolism > Metabolism of other amino acids
